Nus1
Organism: Mus musculus (translated from human by orthology)
Evidence: text mining, prediction, high-throughput screens or automatic expansion of pathway diagrams; not curated as such by hand
Identifier: Q99LJ8
Protein name: Dehydrodolichyl diphosphate synthase complex subunit Nus1

Text-mined or predicted regulation:
1. Transcription factors without a cited paper, each regulates transcription of Nus1: Cebpa, Ets1, Fos, Gata3, Hnf4a, Stat1 [PAZAR, DoRothEA confidence D]; Ctcf [ENCODE-proximal, PAZAR, DoRothEA confidence D]; E2f4 [ARACNe-GTEx, PAZAR, DoRothEA confidence D]